AMP biosynthesis via salvage pathway in Pseudofulvimonas gallinarii

Class: Purine metabolism. Proteins placed by automatic annotation (unreviewed entries).

Sub-pathway: AMP from ADP
Step 1 of 1: adenylate kinase (EC 2.7.4.3). Genes: adk (EDC25_11654, A0A4S3KZ68)
  AMP + ATP = 2 ADP [RHEA:12973]

Sub-pathway: AMP from adenine
Step 1 of 1: adenine phosphoribosyltransferase (EC 2.4.2.7). Genes: apt (EDC25_10781, A0A4R3LK18)
  AMP + diphosphate = 5-phospho-alpha-D-ribose 1-diphosphate + adenine [RHEA:16609]
